One subsystem of EMBL GEMs Lactobacillus capillatus DSM 19910, a genome-scale metabolic model of Lactobacillus capillatus DSM 19910: 6 reactions and 3 genes.
The model file names no subsystems; reactions are grouped by the subsystem or pathway that their identifiers have in BiGG, VMH, KEGG or MetaCyc, so a group may be only a fragment of its pathway.

1. Mevalonate kinase  atp, EC 2.7.1.36
   ATP + R Mevalonate → ADP + H+ + R 5 Phosphomevalonate  (cytosol)
   Genes: WP_057746839.1

2. Phosphomevalonate kinase, EC 2.7.4.2
   ATP + R 5 Phosphomevalonate → ADP + R 5 Diphosphomevalonate  (cytosol)
   Genes: WP_057746561.1

3. Diphosphomevalonate decarboxylase, EC 4.1.1.33
   ATP + R 5 Diphosphomevalonate → ADP + CO2 + Isopentenyl diphosphate + Phosphate  (cytosol)
   Genes: WP_057746557.1

4. Mevalonate kinase  ctp, EC 2.7.1.36
   CTP + R Mevalonate → CDP + H+ + R 5 Phosphomevalonate  (cytosol)
   Genes: WP_057746839.1

5. Mevalonate kinase  gtp, EC 2.7.1.36
   GTP + R Mevalonate → GDP + H+ + R 5 Phosphomevalonate  (cytosol)
   Genes: WP_057746839.1

6. Mevalonate kinase  utp, EC 2.7.1.36
   UTP + R Mevalonate → H+ + UDP + R 5 Phosphomevalonate  (cytosol)
   Genes: WP_057746839.1

Genes: WP_057746557.1, WP_057746839.1, WP_057746561.1

Subsystem: Sterol Biosynthesis